Organism: Homo sapiens
Evidence: text mining, prediction, high-throughput screens or automatic expansion of pathway diagrams; not curated as such by hand

Text-mined or predicted regulation:
Transcription factors without a cited paper, each regulates transcription of [this gene product]: ATF4 [ARACNe-GTEx, HOCOMOCO, JASPAR, ReMap, DoRothEA confidence B]; CEBPA, EGR1, ETS1, MITF, TFAP2C [PAZAR, DoRothEA confidence D]; CTCF, NRF1 [ENCODE-proximal]; E2F4 [ARACNe-GTEx, PAZAR, DoRothEA confidence D]; SP1, TFAP2A [RegNetwork, TRED, DoRothEA confidence D]; SREBF1 [ENCODE-proximal, ReMap, DoRothEA confidence D]

Target: SHMT2
Identifier: P34897
Protein name: Serine hydroxymethyltransferase, mitochondrial